Selenocysteinyl-tRNA(Sec) biosynthesis in Actinomadura harenae

Class: Aminoacyl-tRNA biosynthesis. Proteins placed by automatic annotation (unreviewed entries).

Sub-pathway: L-seryl-tRNA(Sec) from L-serine and tRNA(Sec)
Step 1 of 1: serine--tRNA ligase (EC 6.1.1.11). Genes: serS (EBO15_21600, A0A3M2LWQ2)
  tRNA(Sec) + L-serine + ATP = L-seryl-tRNA(Sec) + AMP + diphosphate + H(+) [RHEA:42580]
  tRNA(Ser) + L-serine + ATP = L-seryl-tRNA(Ser) + AMP + diphosphate + H(+) [RHEA:12292]

Sub-pathway: selenocysteinyl-tRNA(Sec) from L-seryl-tRNA(Sec) (bacterial route)
Step 1 of 1: L-seryl-tRNA(Sec) selenium transferase (EC 2.9.1.1). Genes: selA (EBO15_26475, A0A3M2LU50)
  L-seryl-tRNA(Sec) + selenophosphate + H(+) = L-selenocysteinyl-tRNA(Sec) + phosphate [RHEA:22728]
